Organism: Chenopodium quinoa
Source: MapMan bin assignment (MapMan store resource 546)

Scaffold component (4):
aur62022738-ra, aur62004516-ra, aur62023483-ra, aur62004467-ra

Target binding component (34):
aur62003708-ra, aur62003715-ra, aur62004365-ra, aur62008740-ra, aur62013027-ra, aur62013898-ra, aur62013899-ra, aur62013900-ra, aur62013920-ra, aur62013922-ra, aur62013923-ra, aur62013924-ra, aur62013925-ra, aur62015948-ra, aur62017781-ra, aur62018019-ra, aur62018266-ra, aur62018267-ra, aur62018268-ra, aur62018269-ra, aur62018270-ra, aur62018271-ra, aur62018292-ra, aur62018293-ra, aur62021154-ra,
aur62021229-ra, aur62022574-ra, aur62031339-ra, aur62034170-ra, aur62036689-ra, aur62036692-ra, aur62036695-ra, aur62036696-ra, aur62043665-ra

UBQ-E2-recruiting component RBX1 (4):
aur62030733-ra, aur62001466-ra, aur62009903-ra, aur62028931-ra

F-BOX substrate adaptor activities (131):
aur62000176-ra, aur62000211-ra, aur62000734-ra, aur62000819-ra, aur62001351-ra, aur62001910-ra, aur62001987-ra, aur62002348-ra, aur62002696-ra, aur62002965-ra, aur62002980-ra, aur62003332-ra, aur62003817-ra, aur62003898-ra, aur62003931-ra, aur62004347-ra, aur62004432-ra, aur62005152-ra, aur62005231-ra, aur62005813-ra, aur62006173-ra, aur62006191-ra, aur62006214-ra, aur62006299-ra, aur62006557-ra,
aur62007671-ra, aur62007773-ra, aur62007786-ra, aur62008196-ra, aur62009054-ra, aur62009272-ra, aur62009461-ra, aur62009763-ra, aur62009999-ra, aur62010297-ra, aur62010298-ra, aur62010482-ra, aur62010787-ra, aur62011435-ra, aur62011487-ra, aur62011940-ra, aur62012551-ra, aur62012552-ra, aur62012800-ra, aur62012801-ra, aur62012987-ra, aur62013463-ra, aur62014328-ra, aur62014647-ra, aur62014756-ra,
aur62015025-ra, aur62015026-ra, aur62016246-ra, aur62016898-ra, aur62016933-ra, aur62017534-ra, aur62017536-ra, aur62018153-ra, aur62018356-ra, aur62018834-ra, aur62018835-ra, aur62018950-ra, aur62019071-ra, aur62019384-ra, aur62019478-ra, aur62019783-ra, aur62021081-ra, aur62021486-ra, aur62021589-ra, aur62021851-ra, aur62021852-ra, aur62021853-ra, aur62022433-ra, aur62022553-ra, aur62022639-ra,
aur62022778-ra, aur62023143-ra, aur62023842-ra, aur62025340-ra, aur62025341-ra, aur62025653-ra, aur62026344-ra, aur62026588-ra, aur62026845-ra, aur62027025-ra, aur62027655-ra, aur62027797-ra, aur62028342-ra, aur62028344-ra, aur62028536-ra, aur62028685-ra, aur62029230-ra, aur62029512-ra, aur62029583-ra, aur62029626-ra, aur62030153-ra, aur62030306-ra, aur62030411-ra, aur62030867-ra, aur62030948-ra,
aur62031450-ra, aur62031568-ra, aur62032255-ra, aur62032769-ra, aur62032772-ra, aur62032803-ra, aur62033493-ra, aur62035454-ra, aur62036157-ra, aur62036179-ra, aur62036180-ra, aur62036234-ra, aur62037031-ra, aur62037202-ra, aur62037203-ra, aur62038247-ra, aur62038854-ra, aur62039089-ra, aur62039090-ra, aur62039091-ra, aur62039095-ra, aur62039096-ra, aur62039710-ra, aur62039834-ra, aur62040420-ra,
aur62041832-ra, aur62042565-ra, aur62043627-ra, aur62043629-ra, aur62043631-ra, aur62043633-ra

Adaptor exchange factor (2):
aur62042960-ra aur62043067-ra

MapMan bin: Protein homeostasis > ubiquitin-proteasome system > ubiquitin-fold protein conjugation > Cullin-based ubiquitylation complexes > SKP1-CUL1-FBX (SCF) E3 ubiquitin ligase complexes
Identifier: 19.2.2.8.1
Parent bin: Protein homeostasis > ubiquitin-proteasome system > ubiquitin-fold protein conjugation > Cullin-based ubiquitylation complexes
Child terms with annotated genes: Protein homeostasis > ubiquitin-proteasome system > ubiquitin-fold protein conjugation > Cullin-based ubiquitylation complexes > SKP1-CUL1-FBX (SCF) E3 ubiquitin ligase complexes > scaffold component CUL1/CUL2 (4); Protein homeostasis > ubiquitin-proteasome system > ubiquitin-fold protein conjugation > Cullin-based ubiquitylation complexes > SKP1-CUL1-FBX (SCF) E3 ubiquitin ligase complexes > target protein binding component SKP1/ASK1 (34); Protein homeostasis > ubiquitin-proteasome system > ubiquitin-fold protein conjugation > Cullin-based ubiquitylation complexes > SKP1-CUL1-FBX (SCF) E3 ubiquitin ligase complexes > UBQ-E2-recruiting component RBX1 (4); Protein homeostasis > ubiquitin-proteasome system > ubiquitin-fold protein conjugation > Cullin-based ubiquitylation complexes > SKP1-CUL1-FBX (SCF) E3 ubiquitin ligase complexes > F-BOX substrate adaptor activities (131); Protein homeostasis > ubiquitin-proteasome system > ubiquitin-fold protein conjugation > Cullin-based ubiquitylation complexes > SKP1-CUL1-FBX (SCF) E3 ubiquitin ligase complexes > adaptor protein exchange factor (CAND1) (2)
